Organism: Spiroplasma diminutum CUAS-1. Proteins placed by automatic annotation (unreviewed entries).

Member: N-acetylmuramic acid 6-phosphate etherase (EC 4.2.1.126). Genes: murQ (SDIMI_v3c05460, S5MJW7)
  N-acetyl-D-muramate 6-phosphate + H2O = N-acetyl-D-glucosamine 6-phosphate + (R)-lactate [RHEA:26410]

Pathway: N-acetylmuramate degradation (amino-sugar metabolism) in Spiroplasma diminutum CUAS-1.
